Pathway: hereditary coproporphyria pathway
Species: Chinchilla lanigera
Database: Rat Genome Database Pathway Ontology annotations
Description: An autosomal dominant liver porphyria due to deficiency in the coproporphyrinogen oxidase gene.
Identifier: PW:0001981
Synonyms: coproporphyrinogen oxidase deficiency pathway; hereditary coproporphyria disease pathway; hereditary coproporphyria porphyria pathway
Parent terms: is a hepatic porphyria pathway
Evidence codes: ISO sequence orthology

Genes annotated directly: ISO from SMPDB (14):
- Alad (aminolevulinate dehydratase)
- Alas1 (5'-aminolevulinate synthase 1)
- Blvra (biliverdin reductase A)
- Cox15 (cytochrome c oxidase assembly factor COX15)
- Cpox (coproporphyrinogen oxidase)
- Fech (ferrochelatase)
- Ftmt (ferritin mitochondrial)
- Gusb (glucuronidase beta)
- Hmbs (hydroxymethylbilane synthase)
- Hmox1 (heme oxygenase 1)
- LOC102022268 (protoheme IX farnesyltransferase, mitochondrial)
- Ppox (protoporphyrinogen oxidase)
- Urod (uroporphyrinogen decarboxylase)
- Uros (uroporphyrinogen III synthase)
